L-histidine biosynthesis in Nitrincola nitratireducens

Class: Amino-acid biosynthesis. Proteins placed by automatic annotation (unreviewed entries).

Sub-pathway: L-histidine from 5-phospho-alpha-D-ribose 1-diphosphate
Step 1 of 9: ATP phosphoribosyltransferase (EC 2.4.2.17). Genes: hisG (D791_00072, W9V748)
  1-(5-phospho-beta-D-ribosyl)-ATP + diphosphate = 5-phospho-alpha-D-ribose 1-diphosphate + ATP [RHEA:18473]
Step 2 of 9: phosphoribosyl-ATP diphosphatase (EC 3.6.1.31). Genes: hisE (D791_03314, W9URX1)
  1-(5-phospho-beta-D-ribosyl)-ATP + H2O = 1-(5-phospho-beta-D-ribosyl)-5'-AMP + diphosphate + H(+) [RHEA:22828]
Step 3 of 9: phosphoribosyl-AMP cyclohydrolase (EC 3.5.4.19); phosphoribosyl-ATP diphosphatase (EC 3.6.1.31). Genes: hisI (D791_03313, W9URJ4), hisI (D791_00012, W9V9B9)
  1-(5-phospho-beta-D-ribosyl)-5'-AMP + H2O = 1-(5-phospho-beta-D-ribosyl)-5-[(5-phospho-beta-D-ribosylamino)methylideneamino]imidazole-4-carboxamide [RHEA:20049]
  1-(5-phospho-beta-D-ribosyl)-ATP + H2O = 1-(5-phospho-beta-D-ribosyl)-5'-AMP + diphosphate + H(+) [RHEA:22828]
Step 4 of 9: 1-(5-phosphoribosyl)-5-[(5-phosphoribosylamino)methylideneamino]imidazole-4-carboxamide isomerase (EC 5.3.1.16). Genes: hisA (D791_03830, W9UZC5)
  1-(5-phospho-beta-D-ribosyl)-5-[(5-phospho-beta-D-ribosylamino)methylideneamino]imidazole-4-carboxamide = 5-[(5-phospho-1-deoxy-D-ribulos-1-ylimino)methylamino]-1-(5-phospho-beta-D-ribosyl)imidazole-4-carboxamide [RHEA:15469]
Step 5 of 9: imidazole glycerol-phosphate synthase (EC 4.3.2.10). Genes: hisF_2 (D791_03831, W9UPW6), hisF_1 (D791_03257, W9V0U4)
  5-[(5-phospho-1-deoxy-D-ribulos-1-ylimino)methylamino]-1-(5-phospho-beta-D-ribosyl)imidazole-4-carboxamide + L-glutamine = D-erythro-1-(imidazol-4-yl)glycerol 3-phosphate + 5-amino-1-(5-phospho-beta-D-ribosyl)imidazole-4-carboxamide + L-glutamate + H(+) [RHEA:24793]
Step 5 of 9: imidazole glycerol-phosphate synthase (EC 4.3.2.10); glutaminase (EC 3.5.1.2). Genes: hisH1_2 (D791_03829, W9UWZ9), hisH1_1 (D791_03256, W9UYG5)
  5-[(5-phospho-1-deoxy-D-ribulos-1-ylimino)methylamino]-1-(5-phospho-beta-D-ribosyl)imidazole-4-carboxamide + L-glutamine = D-erythro-1-(imidazol-4-yl)glycerol 3-phosphate + 5-amino-1-(5-phospho-beta-D-ribosyl)imidazole-4-carboxamide + L-glutamate + H(+) [RHEA:24793]
  L-glutamine + H2O = L-glutamate + NH4(+) [RHEA:15889]
Step 6 of 9: imidazoleglycerol-phosphate dehydratase (EC 4.2.1.19). Genes: hisB (D791_03828, W9VEZ7)
  D-erythro-1-(imidazol-4-yl)glycerol 3-phosphate = 3-(imidazol-4-yl)-2-oxopropyl phosphate + H2O [RHEA:11040]
Step 7 of 9: histidinol-phosphate transaminase (EC 2.6.1.9). Genes: hisC (D791_01666, W9UWT0), hisC2 (D791_01433, W9VMB6)
  L-histidinol phosphate + 2-oxoglutarate = 3-(imidazol-4-yl)-2-oxopropyl phosphate + L-glutamate [RHEA:23744]
Step 9 of 9: histidinol dehydrogenase (EC 1.1.1.23). Genes: hisD (D791_00073, W9V9I8)
  L-histidinol + 2 NAD(+) + H2O = L-histidine + 2 NADH + 3 H(+) [RHEA:20641]

Not placed at a step:
Other members. Genes: hisZ (D791_01045, W9V5E5)
